A KEGG organism pathway
Organism: Candidatus Liberibacter solanacearum (Prokaryotes > Bacteria > Alphaproteobacteria > Liberibacter)
Derived from the reference map by orthology, which does not show that the pathway is active here.

Interactions and regulation (reference wiring, genes placed by orthology):
  Key: -> activation, -| inhibition, => induced expression, =| repressed expression, --- binding, -+- dissociation, ..> indirect effect, -/- lost interaction, ... state change.
  CKC_01590 [divK] -> CKC_00580 [pleC]/CKC_04360 [pleC]
  CKC_01590 [divK] -| CKC_01760 [cckA] (indirect effect)
  CKC_01760 [cckA] -> CKC_04720 [chpT] (phosphorylation)
  CKC_04720 [chpT] -| CKC_02580 [cpdR] (phosphorylation)
  CKC_04720 [chpT] -> CKC_04710 [ctrA] (phosphorylation)

Genes:
  CKC_00610: putative phosphate-binding periplasmic protein [K02040]
  CKC_00575: serine protease DO-like protease [K04771; EC 3.4.21.107]
  CKC_02645: flagellin domain-containing protein [K02406]
  CKC_00515: flagellar motor protein MotA [K02556]
  dnaA (CKC_00390): chromosomal replication initiation protein [K02313]
  CKC_00730: hypothetical protein [K02651]
  CKC_00735: hypothetical protein [K02651]
  CKC_00740: hypothetical protein [K02651]
  CKC_00745: hypothetical protein [K02651]
  CKC_00710: pilus assembly protein [K02279]
  CKC_00705: putative pilus assembly protein [K02280]
  CKC_00695: response regulator receiver protein [K02282]
  CKC_00690: component of type IV pilus [K02283; EC 7.4.2.8]
  CKC_00685: pilus assembly protein [K12510]
  CKC_00680: pilus component protein [K12511]
  CKC_02760: putative glutamine synthetase [K01915; EC 6.3.1.2]
  CKC_05190: glutamine synthetase protein [K01915; EC 6.3.1.2]
  CKC_04585: two-component response regulator nitrogen regulation protein [K13599]
  CKC_02250: C4-dicarboxylate transporter DctA [K11103]
  CKC_04715: probable two-component response regulator protein [K03413]
  CKC_00580: putative two-component sensor histidine kinase transcriptional regulatory protein [K07716; EC 2.7.13.3]
  CKC_04360: two-component sensor histidine kinase protein [K07716; EC 2.7.13.3]
  CKC_01590: two component response regulator [K11443]
  CKC_01760: two-component sensor histidine kinase/response regulator hybrid protein [K13587; EC 2.7.13.3]
  CKC_04720: hypothetical protein [K13588]
  CKC_04710: two component response regulator [K13584]
  CKC_02580: response regulator receiver protein [K13589]
  CKC_04340: glutaminase [K01425; EC 3.5.1.2]

Name of this pathway: Two-component system - Candidatus Liberibacter solanacearum
KEGG pathway lso02020
Class: Environmental Information Processing > Signal transduction

Two-component signal transduction systems enable bacteria to sense, respond, and adapt to changes in their environment or in their intracellular state. Each two-component system consists of a sensor protein-histidine kinase (HK) and a response regulator (RR). In the prototypical two-component pathway, the sensor HK phosphorylates its own conserved His residue in response to a signal(s) in the environment. Subsequently, the phosphoryl group of HK is transferred onto a specific Asp residue on the RR. The activated RR can then effect changes in cellular physiology, often by regulating gene expression. Two-component pathways thus often enable cells to sense and respond to stimuli by inducing changes in transcription.
